L-arginine biosynthesis in Treponema vincentii F0403

Class: Amino-acid biosynthesis. Proteins placed by automatic annotation (unreviewed entries).

Other members. Genes: argR (HMPREF1222_00591, S3LB84)
